Pyridoxal 5'-phosphate biosynthesis in Alkalibacillus haloalkaliphilus

Class: Cofactor biosynthesis. Proteins placed by automatic annotation (unreviewed entries).

Member: pyridoxal 5'-phosphate synthase (glutamine hydrolyzing) (EC 4.3.3.6). Genes: pdxS (AHA02nite_04550, A0A511W0R7)
  aldehydo-D-ribose 5-phosphate + D-glyceraldehyde 3-phosphate + L-glutamine = pyridoxal 5'-phosphate + L-glutamate + phosphate + 3 H2O + H(+) [RHEA:31507]
Member: pyridoxal 5'-phosphate synthase (glutamine hydrolyzing) (EC 4.3.3.6); glutaminase (EC 3.5.1.2). Genes: pdxT (AHA02nite_04560, A0A511W0S1)
  aldehydo-D-ribose 5-phosphate + D-glyceraldehyde 3-phosphate + L-glutamine = pyridoxal 5'-phosphate + L-glutamate + phosphate + 3 H2O + H(+) [RHEA:31507]
  L-glutamine + H2O = L-glutamate + NH4(+) [RHEA:15889]
